Organism: Maribrevibacterium harenarium. Proteins placed by automatic annotation (unreviewed entries).

Sub-pathway: UDP-N-acetyl-alpha-D-glucosamine from N-acetyl-alpha-D-glucosamine 1-phosphate
Step 1 of 1: UDP-N-acetylglucosamine diphosphorylase (EC 2.7.7.23); glucosamine-1-phosphate N-acetyltransferase (EC 2.3.1.157). Genes: glmU (FJM67_04755, A0A501WZH9)
  N-acetyl-alpha-D-glucosamine 1-phosphate + UTP + H(+) = UDP-N-acetyl-alpha-D-glucosamine + diphosphate [RHEA:13509]
  alpha-D-glucosamine 1-phosphate + acetyl-CoA = N-acetyl-alpha-D-glucosamine 1-phosphate + CoA + H(+) [RHEA:13725]

Pathway: UDP-N-acetyl-alpha-D-glucosamine biosynthesis (nucleotide-sugar biosynthesis) in Maribrevibacterium harenarium.
